CTP biosynthesis via de novo pathway in Saccharomonospora xinjiangensis XJ-54

Class: Pyrimidine metabolism. Proteins placed by automatic annotation (unreviewed entries).

Sub-pathway: UDP from UMP (UMPK route)
Step 1 of 1: UMP kinase (EC 2.7.4.22). Genes: pyrH (SacxiDRAFT_0981, I0UZE1)
  UMP + ATP = UDP + ADP [RHEA:24400]

Sub-pathway: CTP from UDP
Step 2 of 2: CTP synthase (glutamine hydrolyzing) (EC 6.3.4.2). Genes: pyrG (SacxiDRAFT_3637, I0V6S7)
  UTP + L-glutamine + ATP + H2O = CTP + L-glutamate + ADP + phosphate + 2 H(+) [RHEA:26426]
  UTP + NH4(+) + ATP = CTP + ADP + phosphate + 2 H(+) [RHEA:16597]
  L-glutamine + H2O = L-glutamate + NH4(+) [RHEA:15889]
